Organism: Humisphaera borealis M1803, genome GCF_015169395.1 (Planctomycetota); 10 of 12 orthologous groups of one pathway present.

- CpaA, Flp/Tad pilus assembly peptidase CpaA/TadV (COG4960): IPV69_RS24180 (WP_206292297.1, 181 aa)
- CpaB, Flp/Tad pilus assembly protein CpaB/RcpC (COG3745): IPV69_RS17250 (WP_206290964.1, 254 aa), IPV69_RS24190 (WP_206292299.1, 331 aa)
- CpaC, Flp/Tad pilus assembly secretin CpaC/RcpA (COG4964): IPV69_RS24195 (WP_206292300.1, 587 aa)
- CpaE, Flp/Tad pilus assembly ATPase CpaE/TadZ, contains N-terminal REC/TadZ_N domain (COG4963): IPV69_RS24200 (WP_206292301.1, 378 aa)
- CpaF, Flp/Tad pilus assembly ATPase CpaF/TadA (COG4962): IPV69_RS16080 (WP_206290705.1, 475 aa), IPV69_RS17245 (WP_206290963.1, 627 aa), IPV69_RS19395 (WP_206291374.1, 426 aa), IPV69_RS24205 (WP_206292302.1, 489 aa)
- Flp, Flp/Tad pilus pilin protein Flp (COG3847): IPV69_RS04125 (WP_206293650.1, 55 aa), IPV69_RS24170 (WP_206292295.1, 56 aa), IPV69_RS24175 (WP_206292296.1, 59 aa)
- TadB, Flp/Tad pilus assembly platform protein TadB (COG4965): IPV69_RS17235 (WP_206290961.1, 320 aa), IPV69_RS17240 (WP_206290962.1, 279 aa), IPV69_RS24210 (WP_206292303.1, 321 aa)
- TadC, Flp/Tad pilus assembly platform protein TadC (COG2064): IPV69_RS24215 (WP_206292304.1, 309 aa)
- TadD, Flp/Tad pilus assembly pilotin TadD, contains TPR repeats (COG5010): IPV69_RS02355 (WP_206293310.1, 396 aa), IPV69_RS06330 (WP_206294077.1, 208 aa)
- TadE, Flp/Tad pilus assembly protein TadE/TadG (TadG includes C-terminal von Willebrand factor A (vWFA) domain) (COG4961): IPV69_RS05485 (WP_261361992.1, 353 aa)
Not found in this genome: RcpB (COG6008), TadF (COG6007)

Pathway or system: Flp/Tad pili.
